AMP biosynthesis via de novo pathway in Streptomyces aurantiacus JA 4570

Class: Purine metabolism. Proteins placed by automatic annotation (unreviewed entries).

Sub-pathway: AMP from IMP
Step 1 of 2: adenylosuccinate synthase (EC 6.3.4.4). Genes: purA (STRAU_0593, S3ZT35)
  IMP + L-aspartate + GTP = N(6)-(1,2-dicarboxyethyl)-AMP + GDP + phosphate + 2 H(+) [RHEA:15753]
